Selenocysteinyl-tRNA(Sec) biosynthesis in Isoptericola dokdonensis DS-3

Class: Aminoacyl-tRNA biosynthesis. Proteins placed by automatic annotation (unreviewed entries).

Sub-pathway: L-seryl-tRNA(Sec) from L-serine and tRNA(Sec)
Step 1 of 1: serine--tRNA ligase (EC 6.1.1.11). Genes: serS (I598_2776, A0A168FQH9)
  tRNA(Sec) + L-serine + ATP = L-seryl-tRNA(Sec) + AMP + diphosphate + H(+) [RHEA:42580]
  tRNA(Ser) + L-serine + ATP = L-seryl-tRNA(Ser) + AMP + diphosphate + H(+) [RHEA:12292]
